Methionine biosynthesis in Pleionea HL-JVS1

Genome GCF_031198435.1 (Gammaproteobacteria); 6 of 10 orthologous groups present.

- ThrA, Homoserine dehydrogenase (COG0460; EC 1.1.1.3): Q9312_RS10760 (WP_309200848.1, 809 aa), Q9312_RS16900 (WP_309202032.1, 824 aa)
  (1) L-homoserine + NAD(+) = L-aspartate 4-semialdehyde + NADH + H(+). (2) L-homoserine + NADP(+) = L-aspartate 4-semialdehyde + NADPH + H(+)
- MetC, Cystathionine gamma-synthase (COG0626; EC 2.5.1.48): Q9312_RS04685 (WP_309203418.1, 386 aa), Q9312_RS10755 (WP_309200847.1, 397 aa), Q9312_RS17495 (WP_309204523.1, 376 aa), Q9312_RS18005 (WP_309202243.1, 400 aa)
  O-succinyl-L-homoserine + L-cysteine = L,L-cystathionine + succinate + H(+)
- MET2, Homoserine O-acetyltransferase (COG2021; EC 2.3.1.31): Q9312_RS10750 (WP_309200846.1, 337 aa)
  L-homoserine + acetyl-CoA = O-acetyl-L-homoserine + CoA
- MetH1, Methionine synthase I (cobalamin-dependent), methyltransferase domain (COG0646; EC 2.1.1.13): Q9312_RS08665 (WP_309204200.1, 1216 aa)
  (6S)-5-methyl-5,6,7,8-tetrahydrofolate + L-homocysteine = (6S)-5,6,7,8-tetrahydrofolate + L-methionine
- MetH2, Methionine synthase I, cobalamin-binding domain (COG1410; EC 2.1.1.13): Q9312_RS08665 (WP_309204200.1, 1216 aa)
  (6S)-5-methyl-5,6,7,8-tetrahydrofolate + L-homocysteine = (6S)-5,6,7,8-tetrahydrofolate + L-methionine
- MetK, S-adenosylmethionine synthetase (COG0192; EC 2.5.1.6): Q9312_RS11670 (WP_309201029.1, 386 aa)
  L-methionine + ATP + H2O = S-adenosyl-L-methionine + phosphate + diphosphate
Not found in this genome: MetA (COG1897), MET17 (COG2873), MetE (COG0620), MetK2 (COG1812)
